Vesicle trafficking > post-Golgi trafficking > vesicle tethering > RAB-GTPase guanyl-nucleotide exchange > RAB-H1 GTPase nucleotide exchange factor (LOT)
Calamus simplicifolius, MapMan bin assignment (PLAZA 5.0)

Identifier: 22.3.4.3.1
Parent bin: Vesicle trafficking > post-Golgi trafficking > vesicle tethering > RAB-GTPase guanyl-nucleotide exchange

Genes assigned to this bin (2):
- CALSI_Maker00012049
- CALSI_Maker00014445
